Pathway: Sesquiterpenoid and triterpenoid biosynthesis - Methylovirgula ligni
KEGG pathway mlg00909
Organism: Methylovirgula ligni (Prokaryotes > Bacteria > Alphaproteobacteria > Methylovirgula)
Projected from a reference pathway through KEGG orthologs, so not all of it need apply to this organism.
Class: Metabolism > Metabolism of terpenoids and polyketides

Sesquiterpenoids (C15 terpenoids) are a group of terpenoids consisting of three isoprene units. They are derive from farnesyl diphosphate (FPP) and can be cyclized to produce various skeletal structures. Sesquiterpenoid biosynthesis begins with the loss of diphosphate from FPP under the action of sesquiterpene synthesis enzymes, generating an allylic cation that is highly susceptible to intramolecular attacks. Cyclization of the farnesyl cation may take place onto either of the remaining double bonds with the result that 6-, 10-, or 11-membered rings may be formed. Many sesquiterpenoids have been isolated from plants, fungi, marine organisms, and Streptomyces species. This map shows a few examples of acyclic and cyclic sesquiterpenoids.

Reactions:
  Squalene <=> Diploptene (R07322, EC 5.4.99.17). Catalysed by squalene-hopene/tetraprenyl-beta-curcumene cyclase: shc (CWB41_01845).
  Squalene => Diplopterol. Squalene + H2O <=> Diplopterol (R07323, EC 4.2.1.129). Catalysed by squalene-hopene/tetraprenyl-beta-curcumene cyclase: shc.

Compounds on the reference map, across all species:
trans,trans-Farnesyl diphosphate; Squalene; (S)-2,3-Epoxysqualene; (2E,6E)-Farnesol; Pentalenene; Trichodiene; Aristolochene; (2Z,6E)-Farnesol; Presqualene diphosphate; 2-trans,6-trans-Farnesal; PR-toxin; Nivalenol; Tetrahymanol; Diplopterol; Diploptene; delta-Cadinene; Gossypol; alpha-Amyrin; beta-Amyrin; Lupeol; Taraxerol; Costunolide; Capsidiol; beta-Caryophyllene; alpha-Farnesene; beta-Farnesene; Germacrene B; Humulene; Longifolene; Nerolidol; beta-Selinene; Solavetivone; Vetispiradiene; Amorpha-4,11-diene; (+)-Germacrene A; (-)-Germacrene D; (1E,4S,5E,7R)-Germacra-1(10),5-dien-11-ol; (+)-epi-Isozizaene; Geosmin; (S)-beta-Bisabolene; gamma-Bisabolene; gamma-Humulene; (+)-Valencene; (5S)-Albaflavenol; Albaflavenone; (5R)-Albaflavenol; 8-epi-Cedrol; Germacra-1(10),4,11(13)-trien-12-ol; Germacrene A acid; 5-Epiaristolochene; Solavetivol; 24-Hydroxy-beta-amyrin; (+)-alpha-Santalene; (+)-alpha-Barbatene; (+)-delta-Selinene; (3R,6E)-Nerolidol; Germacrene C; (E)-gamma-Bisabolene; (E)-alpha-Bisabolene; (S)-beta-Macrocarpene; cis-Muurola-3,5-diene; Patchoulol; Isomultiflorenol; Cucurbitadienol; Protostadienol; Arabidiol; Dammarenediol-II; Thalianol; Germanicol; Dammara-20,24-diene; Camelliol C; Lupan-3beta,20-diol; (+)-beta-Chamigrene; Parkeol; Pentalen-13-al; (+)-beta-Caryophyllene; (+)-Caryolan-1-ol; 7-epi-alpha-Selinene; 5-epi-alpha-Selinene; Avermitilol; Achilleol B; alpha-seco-Amyrin; Marneral; beta-seco-Amyrin; Tirucalla-7,24-dien-3beta-ol; Baruol; (E)-2-epi-beta-Caryophyllene; (+)-epi-alpha-Bisabolol; (+)-Thujopsene

Related pathways:
  Terpenoid backbone biosynthesis
